157792.3 (emmamglass/ProbioticsAndWomensHealth): Glycolysis / Gluconeogenesis
Organism: Halopseudomonas xiamenensis
26 reactions and 59 genes.
The model file names no subsystems; reactions are grouped by the subsystem or pathway that their identifiers have in BiGG, VMH, KEGG or MetaCyc, so a group may be only a fragment of its pathway.
Gene identifiers with a prefix, such as hgi:ABY42_14755, appear to be sequence matches in KEGG and can belong to other species.

1. Enzyme N6-(Dihydrolipoyl)Lysine:Nad+ Oxidoreductase; Dihydrolipoyl Dehydrogenase, EC 1.8.1.4
   Dihydrolipoamide-E + NAD <=> Enzyme N6-(lipoyl)lysine + NADH + H+  (cytosol)
   Genes: hgi:ABY42_14755 or psj:PSJM300_13480 or ltr:EVS81_12855 or tfr:BR63_11875

2. ALCOHOL-DEHYDROG-RXN, EC 1.1.1.1, 1.1.1.71
   Ethanol + NAD <=> NADH + H+ + Acetaldehyde  (cytosol)
   Genes: pact:CA264_20025 or pdr:H681_07690 or ret:RHE_CH02884 or rpe:RPE_2019 or bur:Bcep18194_B2077 or bxe:Bxe_B2357 or bug:BC1001_0843 or bxe:Bxe_B2518 or rhi:NGR_c25690 or pmy:Pmen_1971

3. Aldehyde Dehydrogenase, Putative (Aldh), EC 1.2.1.3, 1.2.1.5
   H2O + NAD + Acetaldehyde <=> NADH + Acetate + 2 H+  (cytosol)
   Genes: bxe:Bxe_A0172 or rbs:RHODOSMS8_02392 or rfr:Rfer_1025

4. Acetyl-Coa Synthetase, EC 6.2.1.1
   ATP + CoA + Acetate => PPi + AMP + Acetyl-CoA + H+  (cytosol)
   Genes: pfg:AB870_01500 or pkc:PKB_4953 or rch:RUM_09930

5. DIHYDLIPACETRANS-RXN, EC 2.3.1.12
   Acetyl-CoA + Dihydrolipoamide <=> CoA + S-Acetyldihydrolipoamide  (cytosol)
   Genes: vmo:VMUT_1161 or tbh:Tbon_07710 or pap:PSPA7_5752 or aza:AZKH_2273 or pset:THL1_4745

6. 2-(alpha-Hydroxyethyl)thiamine diphosphate:lipoamide, EC 1.2.4.1
   Lipoamide + 2-Hydroxyethyl-ThPP <=> TPP + S-Acetyldihydrolipoamide  (cytosol)
   Genes: pap:PSPA7_1709 or mlq:ASQ50_16980 or psed:DM292_00070 or swi:Swit_0839

7. pyruvate dehydrogenase E1 component alpha subunit, EC 1.2.4.1, 2.2.1.6, 4.1.1.1
   Pyruvate + TPP + H+ => CO2 + 2-Hydroxyethyl-ThPP  (cytosol)
   Genes: pap:PSPA7_1709 or mlq:ASQ50_16980 or psed:DM292_00070 or psj:PSJM300_13315 or pset:THL1_4879 or ppse:BN5_0971 or sgi:SGRAN_2714 or swi:Swit_0839

8. Aldehyde Dehydrogenase, Putative / Antiquitin, Putative, EC 1.2.1.3, 1.2.1.4, 1.2.1.5
   H2O + NADP + Acetaldehyde <=> NADPH + Acetate + 2 H+  (cytosol)
   Genes: psc:A458_10395 or pset:THL1_2865

9. Itp:Oxaloacetate Carboxy-Lyase (Adding Itp; Phosphoenolpyruvate-Forming), EC 4.1.1.32
   ITP + Oxaloacetate => IDP + CO2 + Phosphoenolpyruvate  (cytosol)
   Genes: tbz:BK011_03200

10. ATP:pyruvate 2-O-phosphotransferase, EC 2.7.1.40
   ADP + Phosphoenolpyruvate + H+ <=> ATP + Pyruvate  (cytosol)
   Genes: pap:PSPA7_4898

11. Gtp:Oxaloacetate Carboxy-Lyase (Adding Gtp;Phosphoenolpyruvate-Forming), EC 4.1.1.32
   Oxaloacetate + GTP <=> CO2 + GDP + Phosphoenolpyruvate  (cytosol)
   Genes: tbz:BK011_03200

12. 14-3-2-protein, EC 4.2.1.11
   2-Phospho-D-glycerate <=> H2O + Phosphoenolpyruvate  (cytosol)
   Genes: pmy:Pmen_3033 or pfla:Pflav_081640

13. ATP:oxaloacetate carboxy-lyase (transphosphorylating), EC 4.1.1.49
   ATP + Oxaloacetate <=> ADP + CO2 + Phosphoenolpyruvate  (cytosol)
   Genes: pbm:CL52_19390

14. Phosphoglucomutase, EC 5.4.2.2, 5.4.2.5
   Glucose-1-phosphate <=> D-glucose-6-phosphate  (cytosol)
   Genes: pset:THL1_5616 or salx:SALLE_v1c03860

15. Glucose-6-Phosphate Isomerase, EC 5.1.3.15, 5.3.1.9
   D-glucose-6-phosphate <=> beta-D-Glucose 6-phosphate  (cytosol)
   Genes: boj:CBF45_09225 or splb:SFPGR_17730 or xsa:SB85_13350 or sfr:Sfri_2307 or psuw:WQ53_08320

16. Glucose-6-Phosphate Isomerase, EC 5.3.1.9
   beta-D-Glucose 6-phosphate <=> D-fructose-6-phosphate  (cytosol)
   Genes: boj:CBF45_09225

17. Glucokinase, EC 2.7.1.1, 2.7.1.2
   ATP + beta-D-Glucose <=> ADP + H+ + beta-D-Glucose 6-phosphate  (cytosol)
   Genes: rjg:CCGE525_24525 or azr:CJ010_12065

18. 2-Phospho-D-glycerate 2,3-phosphomutase, EC 5.4.2.1, 5.4.2.11, 5.4.2.12
   3-Phosphoglycerate <=> 2-Phospho-D-glycerate  (cytosol)
   Genes: pcq:PcP3B5_58780 or bhz:ACR54_01581 or mict:FIU95_18315

19. 3-PGK, EC 2.7.2.3
   ATP + 3-Phosphoglycerate <=> ADP + 1,3-Bisphospho-D-glycerate  (cytosol)
   Genes: psj:PSJM300_01830 or dsd:GD606_04755

20. 3-phosphoglyceraldehyde dehydrogenase, EC 1.2.1.12, 1.2.1.59
   NAD + Phosphate + Glyceraldehyde3-phosphate <=> 1,3-Bisphospho-D-glycerate + NADH + H+  (cytosol)
   Genes: plul:FOB45_18465

21. ATP:alpha-D-glucose 6-phosphotransferase, EC 2.7.1.1, 2.7.1.2
   ATP + ALPHA-D-GLUCOSE <=> ADP + H+ + 6-O-phosphonato-alpha-D-glucopyranose  (cytosol)
   Genes: rjg:CCGE525_24525 or azr:CJ010_12065

22. RXN-6182, EC 5.3.1.9
   6-O-phosphonato-alpha-D-glucopyranose <=> 6-O-phosphonato-beta-D-fructofuranose  (cytosol)
   Genes: boj:CBF45_09225

23. 6-phosphofructokinase, EC 2.7.1.11
   ATP + 6-O-phosphonato-beta-D-fructofuranose <=> ADP + H+ + 1,6-di-O-phosphonato-beta-D-fructofuranose  (cytosol)
   Genes: cari:FNU76_07585

24. 1,6-Diphosphofructose aldolase, EC 4.1.2.13
   1,6-di-O-phosphonato-beta-D-fructofuranose <=> Glycerone-phosphate + Glyceraldehyde3-phosphate  (cytosol)
   Genes: palc:A0T30_03700

25. Triosephosphate Isomerase, EC 5.3.1.1
   Glyceraldehyde3-phosphate <=> Glycerone-phosphate  (cytosol)
   Genes: pkc:PKB_4973

26. Ethanol:Cytochrome C Oxidoreductase, EC 1.1.2.8
   Pyrroloquinoline-quinone + Ethanol => Acetaldehyde + PQQH2  (cytosol)
   Genes: pstu:UIB01_10620

Genes: pap:PSPA7_1709, mlq:ASQ50_16980, psed:DM292_00070, psj:PSJM300_13315, pset:THL1_4879, ppse:BN5_0971, sgi:SGRAN_2714, swi:Swit_0839, hgi:ABY42_14755, psj:PSJM300_13480, ltr:EVS81_12855, tfr:BR63_11875, pap:PSPA7_4898, pact:CA264_20025, pdr:H681_07690, ret:RHE_CH02884, rpe:RPE_2019, bur:Bcep18194_B2077, bxe:Bxe_B2357, bug:BC1001_0843, bxe:Bxe_B2518, rhi:NGR_c25690, pmy:Pmen_1971, bxe:Bxe_A0172, rbs:RHODOSMS8_02392, rfr:Rfer_1025, palc:A0T30_03700, tbz:BK011_03200, pset:THL1_5616, salx:SALLE_v1c03860, pfg:AB870_01500, pkc:PKB_4953, rch:RUM_09930, pmy:Pmen_3033, pfla:Pflav_081640, plul:FOB45_18465, pcq:PcP3B5_58780, bhz:ACR54_01581, mict:FIU95_18315, psj:PSJM300_01830, dsd:GD606_04755, vmo:VMUT_1161, tbh:Tbon_07710, pap:PSPA7_5752, aza:AZKH_2273, pset:THL1_4745, boj:CBF45_09225, splb:SFPGR_17730, xsa:SB85_13350, sfr:Sfri_2307, psuw:WQ53_08320, psc:A458_10395, pset:THL1_2865, rjg:CCGE525_24525, azr:CJ010_12065, pbm:CL52_19390, pkc:PKB_4973, pstu:UIB01_10620, cari:FNU76_07585